Secondary metabolism > phenolics > flavonoid biosynthesis > anthocyanidins > leucoanthocyanidin reductase
Spirodela polyrhiza, MapMan bin assignment (PLAZA 5.0)

Identifier: 9.2.2.10.4
Parent bin: Secondary metabolism > phenolics > flavonoid biosynthesis > anthocyanidins

Genes assigned to this bin (1):
- Spipo20G0017000
